MapMan bin: Secondary metabolism > terpenoids > methylerythritol phosphate pathway > geranylgeranyl pyrophosphate synthase
Species: Chondrus crispus
Database: MapMan bin assignment (Mercator4 X4, Ensembl Plants 39)
Identifier: 9.1.2.9
Parent bin: Secondary metabolism > terpenoids > methylerythritol phosphate pathway

Genes assigned to this bin (1):
- CHC_T00006851001 (hypothetical protein)
